Pathway: Arginine and proline metabolism - Bremia lactucae (lettuce downy mildew)
KEGG pathway blac00330
Organism: Bremia lactucae (lettuce downy mildew) (Eukaryotes > Protists > Stramenopiles > Oomycetes)
The steps and any description are KEGG's general ones. This genome's genes are matched to them by orthology.
Only part of this genome's gene assignments is listed here.
Class: Metabolism > Amino acid metabolism

## Proline degradation, proline => glutamate (module M00970, complete in this genome)
1. L-Proline => (S)-1-Pyrroline-5-carboxylate. L-Proline + Quinone <=> (S)-1-Pyrroline-5-carboxylate + Hydroquinone (R01253, EC 1.5.5.2). Catalysed by proline dehydrogenase: CCR75_006351 (94350092).
2. (S)-1-Pyrroline-5-carboxylate <=> L-Glutamate 5-semialdehyde. L-Glutamate 5-semialdehyde <=> (S)-1-Pyrroline-5-carboxylate + H2O (R03314). Non-enzymatic.
3. L-Glutamate 5-semialdehyde => L-Glutamate. L-Glutamate 5-semialdehyde + NADP+ + H2O <=> L-Glutamate + NADPH + H+ (R13148, EC 1.2.1.88). Catalysed by 1-pyrroline-5-carboxylate dehydrogenase: CCR75_004221 (94347979).

## Polyamine biosynthesis, arginine => agmatine => putrescine => spermidine (module M00133, partly present)
1. L-Arginine => Agmatine. Reaction R00566.
2. Agmatine => Putrescine. Reaction R01157.
3. New starting compound: S-Adenosyl-L-methionine => S-Adenosylmethioninamine. S-Adenosyl-L-methionine + H+ <=> S-Adenosylmethioninamine + CO2 (R00178, EC 4.1.1.50). Catalysed by S-adenosylmethionine decarboxylase: CCR75_006960 (94350696).
4. S-Adenosylmethioninamine + Putrescine => Spermidine. S-Adenosylmethioninamine + Putrescine <=> 5'-Methylthioadenosine + Spermidine (R01920, EC 2.5.1.16). Catalysed by spermidine synthase: CCR75_007869 (94351596).

## Proline biosynthesis, glutamate => proline (module M00015, partly present)
1. L-Glutamate => L-Glutamyl 5-phosphate. ATP + L-Glutamate <=> ADP + L-Glutamyl 5-phosphate (R00239, EC 2.7.2.11). Catalysed by delta-1-pyrroline-5-carboxylate synthetase: CCR75_002287 (94346056), CCR75_007392 (94351124).
2. L-Glutamyl 5-phosphate => L-Glutamate 5-semialdehyde. L-Glutamate 5-semialdehyde + Orthophosphate + NADP+ <=> L-Glutamyl 5-phosphate + NADPH + H+ (R03313, EC 1.2.1.41). Catalysed by delta-1-pyrroline-5-carboxylate synthetase: CCR75_002287, CCR75_007392.
3. L-Glutamate 5-semialdehyde <=> (S)-1-Pyrroline-5-carboxylate. L-Glutamate 5-semialdehyde <=> (S)-1-Pyrroline-5-carboxylate + H2O (R03314). Non-enzymatic.
4. (S)-1-Pyrroline-5-carboxylate <=> L-Proline. Reaction R01251.

## Further reactions
N4-Acetylaminobutanal => 4-Acetamidobutanoate. N4-Acetylaminobutanal + NAD+ + H2O <=> 4-Acetamidobutanoate + NADH + H+ (R05050, EC 1.2.1.3). Catalysed by aldehyde dehydrogenase family 7 member A1: CCR75_002397 (94346165), CCR75_006647 (94350386).
L-Ornithine <=> L-Glutamate 5-semialdehyde. L-Ornithine + 2-Oxoglutarate <=> L-Glutamate 5-semialdehyde + L-Glutamate (R00667, EC 2.6.1.13). Catalysed by ornithine--oxo-acid transaminase: CCR75_005442 (94349194).
L-Arginine => L-Ornithine. L-Arginine + H2O <=> L-Ornithine + Urea (R00551, EC 3.5.3.1). Catalysed by arginase: CCR75_008438 (94352161).
4-Aminobutyraldehyde => 4-Aminobutanoate. 4-Aminobutyraldehyde + NADP+ + H2O <=> 4-Aminobutanoate + NADPH + H+ (R01986, EC 1.2.1.3). Catalysed by aldehyde dehydrogenase family 7 member A1: CCR75_002397, CCR75_006647.
4-Aminobutyraldehyde => 4-Aminobutanoate. 4-Aminobutyraldehyde + NAD+ + H2O <=> 4-Aminobutanoate + NADH + H+ (R02549, EC 1.2.1.3). Catalysed by aldehyde dehydrogenase family 7 member A1: CCR75_002397, CCR75_006647.
L-Glutamate 5-semialdehyde => L-Glutamate. L-Glutamate 5-semialdehyde + NAD+ + H2O <=> L-Glutamate + NADH + H+ (R00245, EC 1.2.1.88). Catalysed by 1-pyrroline-5-carboxylate dehydrogenase: CCR75_004221.
(S)-1-Pyrroline-5-carboxylate => L-Glutamate. (S)-1-Pyrroline-5-carboxylate + NAD+ + 2 H2O <=> L-Glutamate + NADH + H+ (R00707, EC 1.2.1.88). Catalysed by 1-pyrroline-5-carboxylate dehydrogenase: CCR75_004221.
L-4-Hydroxyglutamate semialdehyde => L-erythro-4-Hydroxyglutamate. L-erythro-4-Hydroxyglutamate + NADH + H+ <=> L-4-Hydroxyglutamate semialdehyde + NAD+ + H2O (R05051, EC 1.2.1.88). Catalysed by 1-pyrroline-5-carboxylate dehydrogenase: CCR75_004221.
L-erythro-4-Hydroxyglutamate => (4R)-4-Hydroxy-2-oxoglutarate. L-erythro-4-Hydroxyglutamate + 2-Oxoglutarate <=> (4R)-4-Hydroxy-2-oxoglutarate + L-Glutamate (R05052, EC 2.6.1.1). Catalysed by aspartate aminotransferase, mitochondrial: CCR75_000477 (94344255).
L-1-Pyrroline-3-hydroxy-5-carboxylate => L-erythro-4-Hydroxyglutamate. L-1-Pyrroline-3-hydroxy-5-carboxylate + NAD+ + 2 H2O <=> L-erythro-4-Hydroxyglutamate + NADH + H+ (R04444, EC 1.2.1.88). Catalysed by 1-pyrroline-5-carboxylate dehydrogenase: CCR75_004221.
L-1-Pyrroline-3-hydroxy-5-carboxylate => L-erythro-4-Hydroxyglutamate. L-1-Pyrroline-3-hydroxy-5-carboxylate + NADP+ + 2 H2O <=> L-erythro-4-Hydroxyglutamate + NADPH + H+ (R04445, EC 1.2.1.88). Catalysed by 1-pyrroline-5-carboxylate dehydrogenase: CCR75_004221.

## Modules complete in this genome
Proline degradation, proline => glutamate (M00970)
